Gluconeogenesis in Legionella wadsworthii

Class: Carbohydrate biosynthesis. Proteins placed by automatic annotation (unreviewed entries).

Member: pyruvate, water dikinase (EC 2.7.9.2). Genes: ppsA (NCTC11532_01957, A0A378LV89)
  pyruvate + ATP + H2O = phosphoenolpyruvate + AMP + phosphate + 2 H(+) [RHEA:11364]
Member: glucose-6-phosphate isomerase (EC 5.3.1.9). Genes: pgi (NCTC11532_00924, A0A378LSD5)
  alpha-D-glucose 6-phosphate = beta-D-fructose 6-phosphate [RHEA:11816]
Member: triose-phosphate isomerase (EC 5.3.1.1). Genes: tpi (NCTC11532_00206, A0A378LLZ7)
  D-glyceraldehyde 3-phosphate = dihydroxyacetone phosphate [RHEA:18585]
